Organism: Dickeya poaceiphila. Proteins placed by automatic annotation (unreviewed entries).

Sub-pathway: 4-amino-4-deoxy-alpha-L-arabinose undecaprenyl phosphate from UDP-4-deoxy-4-formamido-beta-L-arabinose and undecaprenyl phosphate
Step 1 of 2: undecaprenyl-phosphate 4-deoxy-4-formamido-L-arabinose transferase (EC 2.4.2.53). Genes: arnC (Dpoa569_0003912, A0A5B8IKQ4)
  UDP-4-deoxy-4-formamido-beta-L-arabinose + di-trans,octa-cis-undecaprenyl phosphate = 4-deoxy-4-formamido-alpha-L-arabinopyranosyl di-trans,octa-cis-undecaprenyl phosphate + UDP [RHEA:27722]
Step 2 of 2: 4-deoxy-4-formamido-L-arabinose-phosphoundecaprenol deformylase (EC 3.5.1.n3). Genes: arnD (Dpoa569_0003914, A0A5B8HTF9)
  4-deoxy-4-formamido-alpha-L-arabinopyranosyl di-trans,octa-cis-undecaprenyl phosphate + H2O = 4-amino-4-deoxy-alpha-L-arabinopyranosyl di-trans,octa-cis-undecaprenyl phosphate + formate [RHEA:27734]

Pathway: 4-amino-4-deoxy-alpha-L-arabinose undecaprenyl phosphate biosynthesis (glycolipid biosynthesis) in Dickeya poaceiphila.
